3',5'-cyclic AMP degradation in Mastacembelus armatus

Class: Purine metabolism. Proteins placed by automatic annotation (unreviewed entries).

Sub-pathway: AMP from 3',5'-cyclic AMP
Step 1 of 1: 3',5'-cyclic-AMP phosphodiesterase (EC 3.1.4.53). Genes: ENSMAMG00000000396.2 (A0A3Q3KIZ2), ENSMAMG00000006043.2 (A0A3Q3L4Z8), ENSMAMG00000005974.2 (A0A3Q3L5W1), ENSMAMG00000006588.2 (A0A3Q3L8X9), ENSMAMG00000008712.2 (A0A3Q3LFD9), ENSMAMG00000011754.2 (A0A3Q3LWE6), ENSMAMG00000021085.2 (A0A3Q3MUA4), ENSMAMG00000004204.2 (A0A7N8WXX7)
  3',5'-cyclic AMP + H2O = AMP + H(+) [RHEA:25277]

Not placed at a step:
Other members. Genes: ENSMAMG00000004204.2 (A0A3Q3L9E1), ENSMAMG00000010958.2 (A0A3Q3LSH6)
